Organism: Paenibacillus rhizosphaerae. Proteins placed by automatic annotation (unreviewed entries).

Sub-pathway: adenosylcobalamin from cob(II)yrinate a,c-diamide
Step 2 of 7: corrinoid adenosyltransferase (EC 2.5.1.17). Genes: BK138_16575 (A0A1R1ESE4)
  2 cob(II)yrinate a,c diamide + reduced [electron-transfer flavoprotein] + 2 ATP = 2 adenosylcob(III)yrinate a,c-diamide + 2 triphosphate + oxidized [electron-transfer flavoprotein] + 3 H(+) [RHEA:11528]
  2 cob(II)alamin + reduced [electron-transfer flavoprotein] + 2 ATP = 2 adenosylcob(III)alamin + 2 triphosphate + oxidized [electron-transfer flavoprotein] + 3 H(+) [RHEA:28671]
Step 5 of 7: adenosylcobinamide-phosphate guanylyltransferase (EC 2.7.7.62); adenosylcobinamide kinase (EC 2.7.1.156). Genes: BK138_24510 (A0A1R1EJP7)
  adenosylcob(III)inamide phosphate + GTP + H(+) = adenosylcob(III)inamide-GDP + diphosphate [RHEA:22712]
  adenosylcob(III)inamide + GTP = adenosylcob(III)inamide phosphate + GDP + H(+) [RHEA:15765]
  adenosylcob(III)inamide + ATP = adenosylcob(III)inamide phosphate + ADP + H(+) [RHEA:15769]
Step 7 of 7: adenosylcobinamide-GDP ribazoletransferase (EC 2.7.8.26). Genes: cobS (BK138_24505, A0A1R1EJI9)
  alpha-ribazole 5'-phosphate + adenosylcob(III)inamide-GDP = adenosylcob(III)alamin 5'-phosphate + GMP + H(+) [RHEA:23560]
  alpha-ribazole + adenosylcob(III)inamide-GDP = adenosylcob(III)alamin + GMP + H(+) [RHEA:16049]

Not placed at a step:
Member: threonine-phosphate decarboxylase (EC 4.1.1.81). Genes: BK138_24555 (A0A1R1EJJ8)
  O-phospho-L-threonine + H(+) = (R)-1-aminopropan-2-yl phosphate + CO2 [RHEA:11492]
Other members. Genes: cobQ (BK138_24500, A0A1R1EJJ7), cobD (BK138_24545, A0A1R1EJJ9)

Pathway: adenosylcobalamin biosynthesis (cofactor biosynthesis) in Paenibacillus rhizosphaerae.
